MapMan bin: Cell division > DNA replication > elongation > DNA-tracking platform
Species: Chenopodium quinoa
Database: MapMan bin assignment (MapMan store resource 546)
Identifier: 13.1.3.4
Parent bin: Cell division > DNA replication > elongation
Child terms with annotated genes: Cell division > DNA replication > elongation > DNA-tracking platform > sliding clamp protein (PCNA) (4); Cell division > DNA replication > elongation > DNA-tracking platform > PCNA sliding clamp loader complex (11)

Cell division > DNA replication > elongation > DNA-tracking platform > sliding clamp protein (PCNA) (4):
- aur62001707-ra
- aur62012192-ra
- aur62020074-ra
- aur62022826-ra

Cell division > DNA replication > elongation > DNA-tracking platform > PCNA sliding clamp loader complex (11):
aur62010636-ra aur62008715-ra aur62042150-ra aur62019054-ra aur62025519-ra aur62038453-ra aur62007869-ra aur62043484-ra aur62017279-ra aur62014313-ra aur62003055-ra
